Protein homeostasis > ubiquitin-proteasome system > membrane-associated protein degradation > chloroplast-associated protein degradation (CHLORAD) > protein retrotranslocase (SP2)
Triticum dicoccoides, MapMan bin assignment (PLAZA 5.0)

Identifier: 19.2.4.3.2
Parent bin: Protein homeostasis > ubiquitin-proteasome system > membrane-associated protein degradation > chloroplast-associated protein degradation (CHLORAD)

Genes assigned to this bin (1):
- LOC119286240 (outer envelope protein 39, chloroplastic-like)
